FMN biosynthesis in Vibrio toranzoniae

Class: Cofactor biosynthesis. Proteins placed by automatic annotation (unreviewed entries).

Sub-pathway: FMN from riboflavin (ATP route)
Step 1 of 1: riboflavin kinase (EC 2.7.1.26); FAD synthase (EC 2.7.7.2). Genes: APQ14_02255 (A0A109DB91)
  riboflavin + ATP = FMN + ADP + H(+) [RHEA:14357]
  FMN + ATP + H(+) = FAD + diphosphate [RHEA:17237]
